A KEGG organism pathway
Organism: Tunturiibacter psychrotolerans (Prokaryotes > Bacteria > Acidobacteriota > Tunturiibacter)
The steps and any description are KEGG's general ones. This genome's genes are matched to them by orthology.
Only part of this genome's gene assignments is listed here.

Reactions
- L-Aspartate => 4-Phospho-L-aspartate. ATP + L-Aspartate <=> ADP + 4-Phospho-L-aspartate (R00480, EC 2.7.2.4). Catalysed by aspartate kinase: lysC (RBB77_07575).
- Pyruvate + L-Aspartate 4-semialdehyde => (2S,4S)-4-Hydroxy-2,3,4,5-tetrahydrodipicolinate. L-Aspartate 4-semialdehyde + Pyruvate <=> (2S,4S)-4-Hydroxy-2,3,4,5-tetrahydrodipicolinate + H2O (R10147, EC 4.3.3.7). Catalysed by 4-hydroxy-tetrahydrodipicolinate synthase: dapA (RBB77_07555).
- (2S,4S)-4-Hydroxy-2,3,4,5-tetrahydrodipicolinate => 2,3,4,5-Tetrahydrodipicolinate. 2,3,4,5-Tetrahydrodipicolinate + NAD+ + H2O <=> (2S,4S)-4-Hydroxy-2,3,4,5-tetrahydrodipicolinate + NADH + H+ (R04198, EC 1.17.1.8). Catalysed by 4-hydroxy-tetrahydrodipicolinate reductase: dapB (RBB77_07570).
- (2S,4S)-4-Hydroxy-2,3,4,5-tetrahydrodipicolinate => 2,3,4,5-Tetrahydrodipicolinate. 2,3,4,5-Tetrahydrodipicolinate + NADP+ + H2O <=> (2S,4S)-4-Hydroxy-2,3,4,5-tetrahydrodipicolinate + NADPH + H+ (R04199, EC 1.17.1.8). Catalysed by 4-hydroxy-tetrahydrodipicolinate reductase: dapB.

The pathway described above: Monobactam biosynthesis - Tunturiibacter psychrotolerans
KEGG pathway tpsc00261
Class: Metabolism > Biosynthesis of other secondary metabolites
